Chromatin organisation > post-translational histone modification > histone deacetylation > HD1 histone deacetylase family
Setaria italica, MapMan bin assignment (PLAZA 5.0)

Identifier: 12.3.2.1
Parent bin: Chromatin organisation > post-translational histone modification > histone deacetylation
Child terms with annotated genes: Chromatin organisation > post-translational histone modification > histone deacetylation > HD1 histone deacetylase family > class-I histone deacetylase activities (17); Chromatin organisation > post-translational histone modification > histone deacetylation > HD1 histone deacetylase family > class-II histone deacetylase (4); Chromatin organisation > post-translational histone modification > histone deacetylation > HD1 histone deacetylase family > class-III histone deacetylase (3)

Chromatin organisation > post-translational histone modification > histone deacetylation > HD1 histone deacetylase family > class-I histone deacetylase activities (17):
Seita.5G190100 Seita.1G037700 Seita.7G023000 Seita.6G118400 Seita.9G040100 Seita.1G108200 Seita.3G226100 Seita.9G273100 Seita.3G048100 Seita.5G073400 Seita.5G255900 Seita.7G057100 Seita.7G088900 Seita.4G042400 Seita.4G231000 Seita.7G029600 Seita.3G117100

Chromatin organisation > post-translational histone modification > histone deacetylation > HD1 histone deacetylase family > class-II histone deacetylase (4):
- Seita.2G042600
- Seita.2G381100
- Seita.3G226100
- Seita.7G281200

Chromatin organisation > post-translational histone modification > histone deacetylation > HD1 histone deacetylase family > class-III histone deacetylase (3):
- Seita.4G235100
- Seita.3G130200
- Seita.1G034500
